FAD biosynthesis in Chryseobacterium geocarposphaerae

Class: Cofactor biosynthesis. Proteins placed by automatic annotation (unreviewed entries).

Sub-pathway: FAD from FMN
Step 1 of 1: FAD synthase (EC 2.7.7.2); riboflavin kinase (EC 2.7.1.26). Genes: CLV73_0983 (A0A2M9C817)
  FMN + ATP + H(+) = FAD + diphosphate [RHEA:17237]
  riboflavin + ATP = FMN + ADP + H(+) [RHEA:14357]
